Tricarboxylic acid cycle in Luteimonas granuli

Class: Carbohydrate metabolism. Proteins placed by automatic annotation (unreviewed entries).

Sub-pathway: isocitrate from oxaloacetate
Step 1 of 2: citrate synthase (unknown stereospecificity) (EC 2.3.3.16); citrate (Si)-synthase (EC 2.3.3.1). Genes: FPZ22_09440 (A0A518N7P5)
  oxaloacetate + acetyl-CoA + H2O = citrate + CoA + H(+) [RHEA:16845]
Step 1 of 2: citrate synthase (unknown stereospecificity) (EC 2.3.3.16); citrate (Si)-synthase (EC 2.3.3.1); 2-methylcitrate synthase (EC 2.3.3.5). Genes: prpC (FPZ22_10900, A0A518N5Y7)
  oxaloacetate + acetyl-CoA + H2O = citrate + CoA + H(+) [RHEA:16845]
  propanoyl-CoA + oxaloacetate + H2O = (2S,3S)-2-methylcitrate + CoA + H(+) [RHEA:23780]
Step 2 of 2: aconitate hydratase (EC 4.2.1.3). Genes: acnA (FPZ22_00210, A0A518N0R5)
  citrate = D-threo-isocitrate [RHEA:10336]
Step 2 of 2: aconitate hydratase (EC 4.2.1.3); 2-methylisocitrate dehydratase (EC 4.2.1.99). Genes: acnB (FPZ22_00225, A0A518N0S9)
  citrate = D-threo-isocitrate [RHEA:10336]
  (2S,3R)-3-hydroxybutane-1,2,3-tricarboxylate = 2-methyl-cis-aconitate + H2O [RHEA:17941]

Sub-pathway: succinate from succinyl-CoA (ligase route)
Step 1 of 1: succinate--CoA ligase (ADP-forming) (EC 6.2.1.5); succinate--CoA ligase (GDP-forming) (EC 6.2.1.4). Genes: sucC (FPZ22_09935, A0A518N5H4), sucD (FPZ22_09940, A0A518N5H5)
  succinate + ATP + CoA = succinyl-CoA + ADP + phosphate [RHEA:17661]
  GTP + succinate + CoA = succinyl-CoA + GDP + phosphate [RHEA:22120]

Sub-pathway: fumarate from succinate (eukaryal route)
Step 1 of 1: succinate dehydrogenase (EC 1.3.5.1). Genes: FPZ22_02265 (A0A518N1U3)
  a quinone + succinate = fumarate + a quinol [RHEA:40523]

Sub-pathway: (S)-malate from fumarate
Step 1 of 1: fumarate hydratase (EC 4.2.1.2). Genes: fumC (FPZ22_13250, A0A518N728)
  (S)-malate = fumarate + H2O [RHEA:12460]

Not placed at a step:
Other members. Genes: sdhD (FPZ22_02270, A0A518N7A7)
